RNA biosynthesis > transcriptional regulation > bZIP  transcription factor superfamily
Actinidia chinensis, MapMan bin assignment (PLAZA 5.0)

Identifier: 15.5.4
Parent bin: RNA biosynthesis > transcriptional regulation
Child terms with annotated genes: RNA biosynthesis > transcriptional regulation > bZIP  transcription factor superfamily > transcription factor (bZIP) (76); RNA biosynthesis > transcriptional regulation > bZIP  transcription factor superfamily > transcription factor (DOG) (6); RNA biosynthesis > transcriptional regulation > bZIP  transcription factor superfamily > transcription factor (HY5) (4); RNA biosynthesis > transcriptional regulation > bZIP  transcription factor superfamily > TGA transcription factor activity (19)

RNA biosynthesis > transcriptional regulation > bZIP  transcription factor superfamily > transcription factor (bZIP) (76):
Actinidia17802 Actinidia18098 Actinidia05437 Actinidia15551 Actinidia12110 Actinidia19430 Actinidia07742 Actinidia13247 Actinidia22358 Actinidia23284 Actinidia36544 Actinidia34061 Actinidia37318 Actinidia25849 Actinidia39018 Actinidia15450 Actinidia24210 Actinidia22635 Actinidia23583 Actinidia20994 Actinidia17971 Actinidia35056 Actinidia03568 Actinidia27881 Actinidia34585
Actinidia29873 Actinidia17088 Actinidia35622 Actinidia18968 Actinidia06466 Actinidia07472 Actinidia00119 Actinidia28591 Actinidia15632 Actinidia27082 Actinidia28491 Actinidia37995 Actinidia00434 Actinidia15360 Actinidia34493 Actinidia27046 Actinidia00544 Actinidia26524 Actinidia02229 Actinidia29810 Actinidia07243 Actinidia37870 Actinidia32624 Actinidia10388 Actinidia26284
Actinidia10658 Actinidia22709 Actinidia17788 Actinidia39065 Actinidia10984 Actinidia17008 Actinidia20652 Actinidia22516 Actinidia16858 Actinidia13652 Actinidia40366 Actinidia02367 Actinidia27344 Actinidia14776 Actinidia38060 Actinidia32804 Actinidia26159 Actinidia14153 Actinidia01343 Actinidia27080 Actinidia00228 Actinidia08422 Actinidia15681 Actinidia17700 Actinidia18362
Actinidia02807

RNA biosynthesis > transcriptional regulation > bZIP  transcription factor superfamily > transcription factor (DOG) (6):
- Actinidia12582
- Actinidia16788
- Actinidia16789
- Actinidia18801
- Actinidia20054
- Actinidia29091

RNA biosynthesis > transcriptional regulation > bZIP  transcription factor superfamily > transcription factor (HY5) (4):
Actinidia13247, Actinidia14615, Actinidia15681, Actinidia22358

RNA biosynthesis > transcriptional regulation > bZIP  transcription factor superfamily > TGA transcription factor activity (19):
Actinidia08328, Actinidia35461, Actinidia06974, Actinidia20300, Actinidia09378, Actinidia38164, Actinidia28885, Actinidia24211, Actinidia39176, Actinidia24465, Actinidia14865, Actinidia24212, Actinidia17695, Actinidia33370, Actinidia24464, Actinidia29570, Actinidia07244, Actinidia37082, Actinidia33167
